Carbohydrate-active enzymes of one genome, by CAZy family (locus or protein name [GenBank protein]).
Glycoside Hydrolases (GH) in 33 proteins; GlycosylTransferases (GT) in 24 proteins; Polysaccharide Lyases (PL) in 10 proteins; Carbohydrate Esterases (CE) in 4 proteins; Carbohydrate-Binding Modules (CBM) in 8 proteins

GH2 (1): AB6B37_15625 [XER20335.1]
GH3 (6): AB6B37_03730 [XER21087.1]; AB6B37_05535 (NagZ) [XER21422.1]; AB6B37_03710 [XER21083.1]; AB6B37_11390 [XER19521.1]; AB6B37_11435 [XER19530.1]; AB6B37_02095 [XER20778.1]
GH5 (2): AB6B37_15815 [XER20372.1]; AB6B37_05655 [XER21445.1]
GH9 (1): AB6B37_09520 (fragment) [XER19155.1]
GH13 (4): AB6B37_02210 [XER20800.1]; AB6B37_08720 [XER21964.1]; AB6B37_08685 [XER18997.1]; AB6B37_08715 (fragment) [XER19002.1]
GH15 (1): AB6B37_07200 [XER21741.1]
GH16 (1): AB6B37_02110 [XER20781.1]
GH23 (1): AB6B37_06125 [XER21534.1]
GH24 (1): AB6B37_01075 [XER20589.1]
GH32 (1): AB6B37_02240 [XER20806.1]
GH36 (2): AB6B37_08630 [XER18987.1]; AB6B37_02220 [XER20802.1]
GH42 (1): AB6B37_08625 [XER18986.1]
GH43 (1): AB6B37_03745 [XER21090.1]
GH78 (1): AB6B37_03880 [XER21117.1]
GH97 (1): AB6B37_08695 [XER21963.1]
GH102 (1): AB6B37_14610 [XER20145.1]
GH103 (1): AB6B37_01850 [XER20738.1]
GH105 (2): AB6B37_03785 [XER21098.1]; AB6B37_15595 [XER20329.1]
GH106 (1): AB6B37_03735 [XER21088.1]
GH171 (1): AB6B37_07005 [XER21704.1]
GHnc (1): AB6B37_12795 [XER19789.1]
GT2 (8): AB6B37_03680 [XER21078.1]; AB6B37_14185 [XER20060.1]; AB6B37_13070 [XER19843.1]; AB6B37_15715 [XER20353.1]; AB6B37_03690 [XER21080.1]; AB6B37_00700 [XER20517.1]; AB6B37_01705 [XER20709.1]; AB6B37_13060 [XER19841.1]
GT4 (3): AB6B37_14865 [XER20194.1]; AB6B37_12480 [XER19728.1]; AB6B37_15790 [XER20367.1]
GT4+GT2 (1): AB6B37_14690 [XER20160.1]
GT19 (1): AB6B37_06055 (LpxB) [XER21520.1]
GT20 (1): AB6B37_07190 [XER21739.1]
GT26 (1): AB6B37_13430 [XER19913.1]
GT28 (1): AB6B37_09095 (MurG) [XER19073.1]
GT30 (1): AB6B37_00960 [XER20567.1]
GT51 (4): AB6B37_14905 [XER20202.1]; AB6B37_07210 [XER21743.1]; AB6B37_04510 [XER21232.1]; AB6B37_07745 (PbpC) [XER21845.1]
GT119 (2): AB6B37_09100 [XER19074.1]; AB6B37_07835 (RodA) [XER21863.1]
PL6 (1): AB6B37_11285 [XER19500.1]
PL14 (1): AB6B37_11990 [XER19637.1]
PL17 (1): AB6B37_11280 [XER19499.1]
PL25 (2): AB6B37_03870 [XER21115.1]; AB6B37_03725 [XER21086.1]
PL29 (1): AB6B37_15630 [XER20336.1]
PL38 (1): AB6B37_14540 [XER20131.1]
PL42 (1): AB6B37_03790 [XER21099.1]
PLnc (1): AB6B37_15085 (fragment) [XER20235.1]
CE4 (1): AB6B37_06855 [XER21675.1]
CE9 (1): AB6B37_06990 (NagA) [XER21701.1]
CE11 (1): AB6B37_09055 (LpxC) [XER19066.1]
CE15 (1): AB6B37_04725 [XER21269.1]
CBM16+PL7 (1): AB6B37_11260 [XER19495.1]
CBM50 (5): AB6B37_10620 [XER21972.1]; AB6B37_03900 [XER21121.1]; AB6B37_11120 [XER19468.1]; AB6B37_10970 [XER19438.1]; AB6B37_02610 (LysM) [XER20875.1]
CBM50+CBM50 (1): AB6B37_09305 [XER19114.1]
CBM85+CBM85+GH10 (1): AB6B37_11365 (fragment) [XER19516.1]

Name of this entry: Fretibacter rubidus JCM 15585.